# Protein degradation > peptidase families > metallopeptidase activities > M48 families

Organism: Chondrus crispus
Source: MapMan bin assignment (Mercator4 X4, Ensembl Plants 39)

Protein degradation > peptidase families > metallopeptidase activities > M48 families > PGM48 zinc metalloprotease (1):
CHC_T00007419001

Protein degradation > peptidase families > metallopeptidase activities > M48 families > STE24 zinc metalloprotease (1):
CHC_T00003694001

Identifier: 19.5.5.5
Parent bin: Protein degradation > peptidase families > metallopeptidase activities
Child terms with annotated genes: Protein degradation > peptidase families > metallopeptidase activities > M48 families > PGM48 zinc metalloprotease (1); Protein degradation > peptidase families > metallopeptidase activities > M48 families > STE24 zinc metalloprotease (1)
